# Arginine and proline metabolism - Planctopirus limnophila
KEGG pathway plm00330
Organism: Planctopirus limnophila (Prokaryotes > Bacteria > Planctomycetota > Planctopirus)
Genes are placed on KEGG's reference pathway by orthology. The organism may not use every step.
Class: Metabolism > Amino acid metabolism

Polyamine biosynthesis, arginine => agmatine => putrescine => spermidine (module M00133, complete in this genome)
Step 1: L-Arginine => Agmatine. L-Arginine <=> Agmatine + CO2 (R00566, EC 4.1.1.19). Catalysed by arginine decarboxylase: Plim_3789.
Step 2: Agmatine => Putrescine. Agmatine + H2O <=> Putrescine + Urea (R01157, EC 3.5.3.11). Catalysed by agmatinase: Plim_0290.
Step 3: New starting compound: S-Adenosyl-L-methionine => S-Adenosylmethioninamine. S-Adenosyl-L-methionine + H+ <=> S-Adenosylmethioninamine + CO2 (R00178, EC 4.1.1.50). Catalysed by S-adenosylmethionine decarboxylase: Plim_3746.
Step 4: S-Adenosylmethioninamine + Putrescine => Spermidine. S-Adenosylmethioninamine + Putrescine <=> 5'-Methylthioadenosine + Spermidine (R01920, EC 2.5.1.16). Catalysed by spermidine synthase: Plim_2319.

Proline biosynthesis, glutamate => proline (module M00015, complete in this genome)
Step 1: L-Glutamate => L-Glutamyl 5-phosphate. ATP + L-Glutamate <=> ADP + L-Glutamyl 5-phosphate (R00239, EC 2.7.2.11). Catalysed by glutamate 5-kinase: Plim_1538.
Step 2: L-Glutamyl 5-phosphate => L-Glutamate 5-semialdehyde. L-Glutamate 5-semialdehyde + Orthophosphate + NADP+ <=> L-Glutamyl 5-phosphate + NADPH + H+ (R03313, EC 1.2.1.41). Catalysed by glutamate-5-semialdehyde dehydrogenase: Plim_2499.
Step 3: L-Glutamate 5-semialdehyde <=> (S)-1-Pyrroline-5-carboxylate. L-Glutamate 5-semialdehyde <=> (S)-1-Pyrroline-5-carboxylate + H2O (R03314). Non-enzymatic.
Step 4: (S)-1-Pyrroline-5-carboxylate <=> L-Proline. L-Proline + NADP+ <=> (S)-1-Pyrroline-5-carboxylate + NADPH + H+ (R01251, EC 1.5.1.2). Catalysed by pyrroline-5-carboxylate reductase: Plim_2835.

Proline degradation, proline => glutamate (module M00970, complete in this genome)
Step 1: L-Proline => (S)-1-Pyrroline-5-carboxylate. L-Proline + Quinone <=> (S)-1-Pyrroline-5-carboxylate + Hydroquinone (R01253, EC 1.5.5.2). Catalysed by RHH-type transcriptional regulator, proline utilization regulon repressor / proline dehydrogenase / delta 1-pyrroline-5-carboxylate dehydrogenase: Plim_1670, Plim_4195.
Step 2: (S)-1-Pyrroline-5-carboxylate <=> L-Glutamate 5-semialdehyde. L-Glutamate 5-semialdehyde <=> (S)-1-Pyrroline-5-carboxylate + H2O (R03314). Non-enzymatic.
Step 3: L-Glutamate 5-semialdehyde => L-Glutamate. L-Glutamate 5-semialdehyde + NADP+ + H2O <=> L-Glutamate + NADPH + H+ (R13148, EC 1.2.1.88). Catalysed by RHH-type transcriptional regulator, proline utilization regulon repressor / proline dehydrogenase / delta 1-pyrroline-5-carboxylate dehydrogenase: Plim_1670, Plim_4195.

GABA biosynthesis, eukaryotes, putrescine => GABA (module M00135, partly present)
Step 1: Putrescine => N-Acetylputrescine. Reaction R01156. No gene is listed for this step.
Step 2: N-Acetylputrescine => N4-Acetylaminobutanal. N-Acetylputrescine + H2O + Oxygen <=> N4-Acetylaminobutanal + Ammonia + Hydrogen peroxide (R04025, EC 1.4.3.4). Catalysed by monoamine oxidase: Plim_2381.
Step 3: N4-Acetylaminobutanal => 4-Acetamidobutanoate. N4-Acetylaminobutanal + NAD+ + H2O <=> 4-Acetamidobutanoate + NADH + H+ (R05050, EC 1.2.1.3). Catalysed by aldehyde dehydrogenase (NAD+): Plim_1868.
Step 4: 4-Acetamidobutanoate => 4-Aminobutanoate. Reaction R01987. No gene is listed for this step.

Further reactions
(S)-1-Pyrroline-5-carboxylate <=> L-Proline. L-Proline + NAD+ <=> (S)-1-Pyrroline-5-carboxylate + NADH + H+ (R01248, EC 1.5.1.2). Catalysed by pyrroline-5-carboxylate reductase: Plim_2835.
L-Ornithine => Putrescine. L-Ornithine <=> Putrescine + CO2 (R00670, EC 4.1.1.17). Catalysed by ornithine decarboxylase: Plim_3803.
4-Aminobutyraldehyde => 4-Aminobutanoate. 4-Aminobutyraldehyde + NADP+ + H2O <=> 4-Aminobutanoate + NADPH + H+ (R01986, EC 1.2.1.3). Catalysed by aldehyde dehydrogenase (NAD+): Plim_1868.
4-Aminobutyraldehyde => 4-Aminobutanoate. 4-Aminobutyraldehyde + NAD+ + H2O <=> 4-Aminobutanoate + NADH + H+ (R02549, EC 1.2.1.3). Catalysed by aldehyde dehydrogenase (NAD+): Plim_1868.
L-Glutamate 5-semialdehyde => L-Glutamate. L-Glutamate 5-semialdehyde + NAD+ + H2O <=> L-Glutamate + NADH + H+ (R00245, EC 1.2.1.88). Catalysed by RHH-type transcriptional regulator, proline utilization regulon repressor / proline dehydrogenase / delta 1-pyrroline-5-carboxylate dehydrogenase: Plim_1670, Plim_4195.
(S)-1-Pyrroline-5-carboxylate => L-Glutamate. (S)-1-Pyrroline-5-carboxylate + NAD+ + 2 H2O <=> L-Glutamate + NADH + H+ (R00707, EC 1.2.1.88). Catalysed by RHH-type transcriptional regulator, proline utilization regulon repressor / proline dehydrogenase / delta 1-pyrroline-5-carboxylate dehydrogenase: Plim_1670, Plim_4195.
L-1-Pyrroline-3-hydroxy-5-carboxylate => Hydroxyproline. Hydroxyproline + NAD+ <=> L-1-Pyrroline-3-hydroxy-5-carboxylate + NADH + H+ (R03291, EC 1.5.1.2). Catalysed by pyrroline-5-carboxylate reductase: Plim_2835.
L-1-Pyrroline-3-hydroxy-5-carboxylate => Hydroxyproline. Hydroxyproline + NADP+ <=> L-1-Pyrroline-3-hydroxy-5-carboxylate + NADPH + H+ (R03293, EC 1.5.1.2). Catalysed by pyrroline-5-carboxylate reductase: Plim_2835.
L-4-Hydroxyglutamate semialdehyde => L-erythro-4-Hydroxyglutamate. L-erythro-4-Hydroxyglutamate + NADH + H+ <=> L-4-Hydroxyglutamate semialdehyde + NAD+ + H2O (R05051, EC 1.2.1.88). Catalysed by RHH-type transcriptional regulator, proline utilization regulon repressor / proline dehydrogenase / delta 1-pyrroline-5-carboxylate dehydrogenase: Plim_1670, Plim_4195.
L-erythro-4-Hydroxyglutamate => (4R)-4-Hydroxy-2-oxoglutarate. L-erythro-4-Hydroxyglutamate + 2-Oxoglutarate <=> (4R)-4-Hydroxy-2-oxoglutarate + L-Glutamate (R05052, EC 2.6.1.1). Catalysed by aspartate aminotransferase: Plim_0135.
L-1-Pyrroline-3-hydroxy-5-carboxylate => L-erythro-4-Hydroxyglutamate. L-1-Pyrroline-3-hydroxy-5-carboxylate + NAD+ + 2 H2O <=> L-erythro-4-Hydroxyglutamate + NADH + H+ (R04444, EC 1.2.1.88). Catalysed by RHH-type transcriptional regulator, proline utilization regulon repressor / proline dehydrogenase / delta 1-pyrroline-5-carboxylate dehydrogenase: Plim_1670, Plim_4195.
L-1-Pyrroline-3-hydroxy-5-carboxylate => L-erythro-4-Hydroxyglutamate. L-1-Pyrroline-3-hydroxy-5-carboxylate + NADP+ + 2 H2O <=> L-erythro-4-Hydroxyglutamate + NADPH + H+ (R04445, EC 1.2.1.88). Catalysed by RHH-type transcriptional regulator, proline utilization regulon repressor / proline dehydrogenase / delta 1-pyrroline-5-carboxylate dehydrogenase: Plim_1670, Plim_4195.
cis-3-Hydroxy-L-proline => 1-Pyrroline-2-carboxylate. cis-3-Hydroxy-L-proline <=> 1-Pyrroline-2-carboxylate + H2O (R11625, EC 4.2.1.171). Catalysed by cis-L-3-hydroxyproline dehydratase: Plim_2539.

Modules complete in this genome
Polyamine biosynthesis, arginine => agmatine => putrescine => spermidine (M00133)
Proline biosynthesis, glutamate => proline (M00015)
Proline degradation, proline => glutamate (M00970)
